MapMan bin: Protein homeostasis > autophagy > phagophore expansion > ATG8-binding cargo receptor activities > cargo receptor protein (ATI1/2)
Species: Vaccinium macrocarpon
Database: MapMan bin assignment (PLAZA 5.0)
Identifier: 19.3.3.1.1
Parent bin: Protein homeostasis > autophagy > phagophore expansion > ATG8-binding cargo receptor activities

Genes assigned to this bin (1):
- vmacro20933
